Nutrient uptake > phosphorus assimilation > phosphate uptake
Oropetium thomaeum, MapMan bin assignment (PLAZA 5.0)

Identifier: 25.3.2
Parent bin: Nutrient uptake > phosphorus assimilation
Child terms with annotated genes: Nutrient uptake > phosphorus assimilation > phosphate uptake > phosphate transporter (PHT1) (8); Nutrient uptake > phosphorus assimilation > phosphate uptake > phosphate transporter (PHO1) (4); Nutrient uptake > phosphorus assimilation > phosphate uptake > phosphate transporter trafficking factor (PHF1) (2)

Nutrient uptake > phosphorus assimilation > phosphate uptake > phosphate transporter (PHT1) (8):
Ot_Chr1_g19991, Ot_Chr1_g19992, Ot_Chr3_g11726, Ot_Chr4_g00095, Ot_Chr4_g22672, Ot_Chr4_g23618, Ot_Chr6_gn37182, Ot_Chr9_g14447

Nutrient uptake > phosphorus assimilation > phosphate uptake > phosphate transporter (PHO1) (4):
Ot_Chr1_gn30565, Ot_Chr1_gn30566, Ot_Chr2_g23453, Ot_Chr3_gn34055

Nutrient uptake > phosphorus assimilation > phosphate uptake > phosphate transporter trafficking factor (PHF1) (2):
Ot_Chr7_g23061, Ot_Chr4_g07884
